Organism: Lactobacillus helveticus CIRM-BIA 953. Proteins placed by automatic annotation (unreviewed entries).

Sub-pathway: D-fructose 6-phosphate from N-acetylneuraminate
Step 5 of 5: glucosamine-6-phosphate deaminase (EC 3.5.99.6). Genes: nagB (LHCIRMBIA953_00023, U4QLE5)
  alpha-D-glucosamine 6-phosphate + H2O = beta-D-fructose 6-phosphate + NH4(+) [RHEA:12172]

Pathway: N-acetylneuraminate degradation (amino-sugar metabolism) in Lactobacillus helveticus CIRM-BIA 953.
